Cell wall organisation > hemicellulose > xyloglucan > biosynthesis > 1,4-beta-glucan synthase (CSLC)
Zoysia japonica ssp. nagirizaki, MapMan bin assignment (PLAZA 5.0)

Identifier: 21.2.1.1.1
Parent bin: Cell wall organisation > hemicellulose > xyloglucan > biosynthesis

Genes assigned to this bin (5):
- Zjn_sc00009.1.g10740.1.sm.mkhc
- Zjn_sc00012.1.g08880.1.sm.mkhc
- Zjn_sc00027.1.g05020.1.sm.mkhc
- Zjn_sc00089.1.g00200.1.am.mk
- Zjn_sc00110.1.g00630.1.am.mk
